D-ribose degradation in Caenorhabditis remanei

Class: Carbohydrate metabolism. Proteins placed by automatic annotation (unreviewed entries).

Sub-pathway: D-ribose 5-phosphate from beta-D-ribopyranose
Step 2 of 2: ribokinase (EC 2.7.1.15). Genes: CRE_02120 (E3LF50)
  D-ribose + ATP = D-ribose 5-phosphate + ADP + H(+) [RHEA:13697]
